# Cpsf4l
Organism: Rattus norvegicus (translated from human by orthology)
Evidence: text mining, prediction, high-throughput screens or automatic expansion of pathway diagrams; not curated as such by hand
Identifier: A0A0G2K937

Text-mined or predicted regulation:
1. Transcription factors without a cited paper, each regulates transcription of Cpsf4l: A0A8I5ZMQ8, Gata2, Gata3, Hnf4a, Mitf, Prdm14 [PAZAR, DoRothEA confidence D]; A6K7B1, Rad21 [ENCODE-proximal]; Foxa1 [ENCODE-proximal, PAZAR, DoRothEA confidence D]